One subsystem of EMBL GEMs Thermodesulfobacterium commune DSM 2178, a genome-scale metabolic model of Thermodesulfobacterium commune DSM 2178: 3 reactions and 2 genes.
The model file names no subsystems; reactions are grouped by the subsystem or pathway that their identifiers have in BiGG, VMH, KEGG or MetaCyc, so a group may be only a fragment of its pathway.

- DCMP + H+ + H2O <=> DUMP + Ammonium in the cytosol. DCMP deaminase (EC 3.5.4.12), encoded by WP_022855380.1.
- DUMP + H+ + 5,10-Methylenetetrahydrofolate + NADPH => DTMP + NADP+ + 5,6,7,8-Tetrahydrofolate in the cytosol. Thymidylate synthase (FAD dependent) (EC 2.1.1.148), no gene assigned.
- H+ + IDP + Phosphoenolpyruvate => ITP + Pyruvate in the cytosol. Pyruvate kinase(5) (EC 2.7.1.40), encoded by WP_038061107.1.

Subsystem: Pyrimidine metabolism